A KEGG organism pathway
Organism: Mycobacterium lacus (Prokaryotes > Bacteria > Actinomycetota > Mycobacterium)
Projected from a reference pathway through KEGG orthologs, so not all of it need apply to this organism.
Only part of this genome's gene assignments is listed here.

Reactions:
* L-Selenocysteine => L-Alanine + Hydrogen selenide. L-Selenocysteine + Reduced acceptor <=> Hydrogen selenide + L-Alanine + Acceptor (R03599, EC 4.4.1.16). Catalysed by cysteine desulfurase / selenocysteine lyase: csd (MLAC_13290), csd1 (MLAC_24000).
* Selenate => Adenylyl selenate. ATP + Selenate <=> Diphosphate + Adenylyl selenate (R04929, EC 2.7.7.4). Catalysed by bifunctional enzyme CysN/CysC: MLAC_08070, cysNC (MLAC_09370); sulfate adenylyltransferase subunit 2: MLAC_08080, cysD (MLAC_09360).
* L-Selenocysteine => L-Selenocystathionine. O-Phosphorylhomoserine + L-Selenocysteine <=> L-Selenocystathionine + Orthophosphate (R04944, EC 2.5.1.48). Catalysed by cystathionine gamma-synthase: metB (MLAC_06400).
* L-Selenocystathionine => Selenohomocysteine. L-Selenocystathionine + H2O <=> Selenohomocysteine + Ammonia + Pyruvate (R04941, EC 4.4.1.13). Catalysed by cysteine-S-conjugate beta-lyase: MLAC_23140.
* Selenohomocysteine => L-Selenomethionine. Selenohomocysteine + 5-Methyltetrahydropteroyltri-L-glutamate <=> L-Selenomethionine + Tetrahydropteroyltri-L-glutamate (R09365, EC 2.1.1.13, 2.1.1.14). Catalysed by 5-methyltetrahydrofolate--homocysteine methyltransferase: metH (MLAC_21270); 5-methyltetrahydropteroyltriglutamate--homocysteine methyltransferase: metE (MLAC_07240).
* L-Selenomethionine => Selenomethionyl-tRNA(Met). ATP + L-Selenomethionine + tRNA(Met) <=> AMP + Diphosphate + Selenomethionyl-tRNA(Met) (R04773, EC 6.1.1.10). Catalysed by methionyl-tRNA synthetase: metG (MLAC_31490).
* L-Selenocysteine => L-Selenocystathionine. O-Succinyl-L-homoserine + L-Selenocysteine <=> L-Selenocystathionine + Succinate (R04946, EC 2.5.1.48). Catalysed by cystathionine gamma-synthase: metB.
* Selenite => Hydrogen selenide. Hydrogen selenide + 3 NADP+ + 3 H2O <=> Selenite + 3 NADPH + 5 H+ (R03596, EC 1.8.1.9). Catalysed by thioredoxin reductase (NADPH): trxB1 (MLAC_13370), trxB (MLAC_42850).
* Methylselenic acid => Methaneselenol. 2 NADPH + 2 H+ + Methylselenic acid <=> 2 NADP+ + 2 H2O + Methaneselenol (R09372, EC 1.8.1.9). Catalysed by thioredoxin reductase (NADPH): trxB1, trxB.

The pathway described above: Selenocompound metabolism - Mycobacterium lacus
KEGG pathway mlj00450
Class: Metabolism > Metabolism of other amino acids
